# Penicillin and cephalosporin biosynthesis - Alkalihalophilus pseudofirmus
KEGG pathway bpf00311
Organism: Alkalihalophilus pseudofirmus (Prokaryotes > Bacteria > Bacilli > Alkalihalophilus)
Derived from the reference map by orthology, which does not show that the pathway is active here.
Class: Metabolism > Biosynthesis of other secondary metabolites

[Reactions]
- Penicillin => 6-Aminopenicillanate. Penicillin + H2O <=> Carboxylate + 6-Aminopenicillanate (R02170, EC 3.5.1.11). Catalysed by penicillin G amidase: BpOF4_10705.
